Teichoic acid biosynthesis - Shewanella glacialimarina
KEGG pathway sgla00552
Organism: Shewanella glacialimarina (Prokaryotes > Bacteria > other Gammaproteobacteria > Shewanella)
Projected from a reference pathway through KEGG orthologs, so not all of it need apply to this organism.
Only part of this genome's gene assignments is listed here.
Class: Metabolism > Glycan biosynthesis and metabolism

Reactions
di-trans,poly-cis-Undecaprenyl diphosphate => di-trans,poly-cis-Undecaprenyl phosphate. di-trans,poly-cis-Undecaprenyl diphosphate + H2O <=> di-trans,poly-cis-Undecaprenyl phosphate + Orthophosphate (R05627, EC 3.6.1.27). Catalysed by undecaprenyl-diphosphatase: FJ709_14555; undecaprenyl-diphosphatase: FJ709_17400.
UDP-N-acetyl-D-glucosamine + di-trans,poly-cis-Undecaprenyl phosphate => N-Acetyl-alpha-D-glucosaminyl-diphospho-ditrans,octacis-undecaprenol. UDP-N-acetyl-D-glucosamine + di-trans,poly-cis-Undecaprenyl phosphate <=> N-Acetyl-alpha-D-glucosaminyl-diphospho-ditrans,octacis-undecaprenol + UMP (R12859, EC 2.7.8.33). Catalysed by UDP-GlcNAc:undecaprenyl-phosphate/decaprenyl-phosphate GlcNAc-1-phosphate transferase: wecA (FJ709_05440).
N-Acetyl-alpha-D-glucosaminyl-diphospho-ditrans,octacis-undecaprenol + UDP-N-acetyl-D-mannosamine => N-Acetyl-beta-D-mannosaminyl-(1->4)-N-acetyl-alpha-D-glucosaminyl-diphospho-ditrans,octacis-undecaprenol. UDP-N-acetyl-D-mannosamine + N-Acetyl-alpha-D-glucosaminyl-diphospho-ditrans,octacis-undecaprenol <=> N-Acetyl-beta-D-mannosaminyl-(1->4)-N-acetyl-alpha-D-glucosaminyl-diphospho-ditrans,octacis-undecaprenol + UDP (R06129, EC 2.4.1.187). Catalysed by N-acetylglucosaminyldiphosphoundecaprenol N-acetyl-beta-D-mannosaminyltransferase: FJ709_05435.
